One subsystem of EMBL GEMs Andreprevotia lacus DSM 23236, a genome-scale metabolic model of Andreprevotia lacus DSM 23236: 15 reactions and 15 genes.
The model file names no subsystems; reactions are grouped by the subsystem or pathway that their identifiers have in BiGG, VMH, KEGG or MetaCyc, so a group may be only a fragment of its pathway.

- 2-Amino-4-hydroxy-6-(erythro-1,2,3-trihydroxypropyl)dihydropteridine triphosphate + 3 H2O -> Dihydroneopterin + 2 H+ + 3 Phosphate in the cytosol. Alkaline phosphatase  Dihydroneopterin (EC 3.1.3.1), encoded by WP_084090898.1.
- Nicotinamide adenine dinucleotide phosphate - reduced + Folate -> 7,8-Dihydrofolate + Nicotinamide adenine dinucleotide phosphate in the cytosol. Folate reductase (EC 1.5.1.3), encoded by WP_084090075.1.
- 2 H+ + 5forthf c -> 5,10-Methenyltetrahydrofolate + Ammonium in the cytosol. Formimidoyltransferase cyclodeaminase reversible (EC 4.3.1.4), no gene assigned.
- H2O + 5,10-Methenyltetrahydrofolate <-> 10-Formyltetrahydrofolate + H+ in the cytosol. Methenyltetrahydrofolate cyclohydrolase (EC 3.5.4.9), encoded by WP_084088617.1.
- 10-Formyltetrahydrofolate + H2O -> Formate + H+ + 5,6,7,8-Tetrahydrofolate in the cytosol. Formyltetrahydrofolate deformylase (EC 3.5.1.10), encoded by WP_084090935.1.
- L-Glutamate + 5forthf c <-> H+ + 5,6,7,8-Tetrahydrofolate + N-Formimidoyl-L-glutamate in the cytosol. Formimidoyltransferase cyclodeaminase (EC 4.3.1.4), no gene assigned.
- Glycine + Nicotinamide adenine dinucleotide + 5,6,7,8-Tetrahydrofolate -> CO2 + 5,10-Methylenetetrahydrofolate + Nicotinamide adenine dinucleotide - reduced + Ammonium in the cytosol. Glycine Cleavage System (EC 2.1.2.10), encoded by (WP_084089840.1 and WP_084089842.1 and WP_084089845.1 and WP_084090860.1) or (WP_084089840.1 and WP_084089842.1 and WP_084089845.1 and WP_084092501.1).
- 5,10-Methylenetetrahydrofolate + Nicotinamide adenine dinucleotide phosphate <-> 5,10-Methenyltetrahydrofolate + Nicotinamide adenine dinucleotide phosphate - reduced in the cytosol. Methylenetetrahydrofolate dehydrogenase (NADP) (EC 1.5.1.5), encoded by WP_084088617.1.
- H2O + 5,10-Methenyltetrahydrofolate -> 5-Formyltetrahydrofolate + H+ in the cytosol. Tetrahydrofolate aminomethyltransferase (EC 2.1.2.10), encoded by WP_084090830.1.
- 5-Formyltetrahydrofolate + H+ -> H2O + 5,10-Methenyltetrahydrofolate in the cytosol. Aminomethyltransferase (EC 2.1.2.10), encoded by WP_084089782.1.
- 5,10-Methylenetetrahydrofolate + Nicotinamide adenine dinucleotide -> 5,10-Methenyltetrahydrofolate + Nicotinamide adenine dinucleotide - reduced in the cytosol. Methylenetetrahydrofolate dehydrogenase  NAD (EC 1.5.1.15), encoded by WP_084090357.1.
- 2 H+ + 5,10-Methylenetetrahydrofolate + Nicotinamide adenine dinucleotide phosphate - reduced -> 5-Methyltetrahydrofolate + Nicotinamide adenine dinucleotide phosphate in the cytosol. 5 10 methylenetetrahydrofolatereductase  NADPH (EC 1.5.1.20), encoded by WP_084091136.1.
- Glycolaldehyde + H2O + Nicotinamide adenine dinucleotide -> Glycolate + 2 H+ + Nicotinamide adenine dinucleotide - reduced in the cytosol. Glycolaldehyde dehydrogenase (EC 1.2.1.21), no gene assigned.
- ATP + 2 Amino 4 hydroxy 6 hydroxymethyl 7 8 dihydropteridine -> AMP + H+ + 2 Amino 4 hydroxy 6 hydroxymethyl 7 8 dihydropteridine diphosphate in the cytosol. 2-amino-4-hydroxy-6-hydroxymethyldihydropteridine diphosphokinase, encoded by WP_084092198.1.
- 4-Aminobenzoate + 2 Amino 4 hydroxy 6 hydroxymethyl 7 8 dihydropteridine diphosphate -> Dihydropteroate + Diphosphate in the cytosol. Dihydropteroate synthase (EC 2.5.1.15), encoded by WP_084088780.1.

Genes: WP_084090898.1, WP_084088780.1, WP_084090075.1, WP_084089782.1, WP_084090935.1, WP_084089840.1, WP_084089842.1, WP_084089845.1, WP_084090860.1, WP_084092501.1, WP_084092198.1, WP_084088617.1, WP_084090357.1, WP_084091136.1, WP_084090830.1

Subsystem: Folate Metabolism